L-histidine biosynthesis in Flavobacterium urumqiense

Class: Amino-acid biosynthesis. Proteins placed by automatic annotation (unreviewed entries).

Sub-pathway: L-histidine from 5-phospho-alpha-D-ribose 1-diphosphate
Step 1 of 9: ATP phosphoribosyltransferase (EC 2.4.2.17). Genes: hisG (SAMN04488130_104103, A0A1H5WA30)
  1-(5-phospho-beta-D-ribosyl)-ATP + diphosphate = 5-phospho-alpha-D-ribose 1-diphosphate + ATP [RHEA:18473]
Step 3 of 9: phosphoribosyl-AMP cyclohydrolase (EC 3.5.4.19); phosphoribosyl-ATP diphosphatase (EC 3.6.1.31). Genes: hisI (SAMN04488130_10495, A0A1H5WAS9)
  1-(5-phospho-beta-D-ribosyl)-5'-AMP + H2O = 1-(5-phospho-beta-D-ribosyl)-5-[(5-phospho-beta-D-ribosylamino)methylideneamino]imidazole-4-carboxamide [RHEA:20049]
  1-(5-phospho-beta-D-ribosyl)-ATP + H2O = 1-(5-phospho-beta-D-ribosyl)-5'-AMP + diphosphate + H(+) [RHEA:22828]
Step 4 of 9: 1-(5-phosphoribosyl)-5-[(5-phosphoribosylamino)methylideneamino]imidazole-4-carboxamide isomerase (EC 5.3.1.16). Genes: hisA (SAMN04488130_10498, A0A1H5WB42)
  1-(5-phospho-beta-D-ribosyl)-5-[(5-phospho-beta-D-ribosylamino)methylideneamino]imidazole-4-carboxamide = 5-[(5-phospho-1-deoxy-D-ribulos-1-ylimino)methylamino]-1-(5-phospho-beta-D-ribosyl)imidazole-4-carboxamide [RHEA:15469]
Step 5 of 9: imidazole glycerol-phosphate synthase (EC 4.3.2.10). Genes: hisF (SAMN04488130_10496, A0A1H5W9B3), SAMN04488130_10724 (A0A1H5Y2C2)
  5-[(5-phospho-1-deoxy-D-ribulos-1-ylimino)methylamino]-1-(5-phospho-beta-D-ribosyl)imidazole-4-carboxamide + L-glutamine = D-erythro-1-(imidazol-4-yl)glycerol 3-phosphate + 5-amino-1-(5-phospho-beta-D-ribosyl)imidazole-4-carboxamide + L-glutamate + H(+) [RHEA:24793]
Step 5 of 9: imidazole glycerol-phosphate synthase (EC 4.3.2.10); glutaminase (EC 3.5.1.2). Genes: hisH (SAMN04488130_10499, A0A1H5W9F7), hisH (SAMN04488130_10725, A0A1H5Y1Y6)
  5-[(5-phospho-1-deoxy-D-ribulos-1-ylimino)methylamino]-1-(5-phospho-beta-D-ribosyl)imidazole-4-carboxamide + L-glutamine = D-erythro-1-(imidazol-4-yl)glycerol 3-phosphate + 5-amino-1-(5-phospho-beta-D-ribosyl)imidazole-4-carboxamide + L-glutamate + H(+) [RHEA:24793]
  L-glutamine + H2O = L-glutamate + NH4(+) [RHEA:15889]
Step 6 of 9: imidazoleglycerol-phosphate dehydratase (EC 4.2.1.19); histidinol-phosphatase (EC 3.1.3.15). Genes: hisB (SAMN04488130_104100, A0A1H5W9Q5)
  D-erythro-1-(imidazol-4-yl)glycerol 3-phosphate = 3-(imidazol-4-yl)-2-oxopropyl phosphate + H2O [RHEA:11040]
  L-histidinol phosphate + H2O = L-histidinol + phosphate [RHEA:14465]
Step 7 of 9: histidinol-phosphate transaminase (EC 2.6.1.9). Genes: hisC (SAMN04488130_104101, A0A1H5W9T9)
  L-histidinol phosphate + 2-oxoglutarate = 3-(imidazol-4-yl)-2-oxopropyl phosphate + L-glutamate [RHEA:23744]
Step 9 of 9: histidinol dehydrogenase (EC 1.1.1.23). Genes: hisD (SAMN04488130_104102, A0A1H5W9F4)
  L-histidinol + 2 NAD(+) + H2O = L-histidine + 2 NADH + 3 H(+) [RHEA:20641]
